# Solute transport > carrier-mediated transport > CDF superfamily > CDF family > metal cation transporter

Organism: Phyllostachys edulis
Source: MapMan bin assignment (PLAZA 5.0)

Genes assigned to this bin (2):
- PH02Gene13169
- PH02Gene12152

Identifier: 24.2.9.2.4
Parent bin: Solute transport > carrier-mediated transport > CDF superfamily > CDF family
